# Diamond-Blackfan Anemia-Like

Organism: Mus musculus
Source: Rat Genome Database disease ontology annotations
Evidence codes: ISO sequence orthology

Genes annotated directly (2):
- Epo (erythropoietin): ISO from ClinVar; ISO from OMIM
- Ikzf1 (IKAROS family zinc finger 1): ISO from ClinVar PMID:28492532

Identifier: DOID:9009142
Synonyms: DBAL
Parent terms: is a Diamond-Blackfan anemia
